Protein lipoylation via endogenous pathway in Natronorubrum texcoconense

Class: Protein modification. Proteins placed by automatic annotation (unreviewed entries).

Sub-pathway: protein N(6)-(lipoyl)lysine from octanoyl-[acyl-carrier-protein]
Step 2 of 2: lipoyl synthase (EC 2.8.1.8). Genes: lipA (SAMN04515672_4575, A0A1G9GND0)
  [[Fe-S] cluster scaffold protein carrying a second [4Fe-4S](2+) cluster] + N(6)-octanoyl-L-lysyl-[protein] + 2 oxidized [2Fe-2S]-[ferredoxin] + 2 S-adenosyl-L-methionine + 4 H(+) = [[Fe-S] cluster scaffold protein] + N(6)-[(R)-dihydrolipoyl]-L-lysyl-[protein] + 4 Fe(3+) + 2 hydrogen sulfide + 2 5'-deoxyadenosine + 2 L-methionine + 2 reduced [2Fe-2S]-[ferredoxin] [RHEA:16585]
